Organism: Rhizobium etli CFN 42. Proteins placed by automatic annotation (unreviewed entries).

Member: dTDP-4-dehydrorhamnose 3,5-epimerase (EC 5.1.3.13). Genes: RHE_CH01515 (Q2KA18)
  dTDP-4-dehydro-6-deoxy-alpha-D-glucose = dTDP-4-dehydro-beta-L-rhamnose [RHEA:16969]
Member: dTDP-4-dehydrorhamnose reductase (EC 1.1.1.133). Genes: rfbD (RHE_CH01513, Q2KA20)
  dTDP-beta-L-rhamnose + NADP(+) = dTDP-4-dehydro-beta-L-rhamnose + NADPH + H(+) [RHEA:21796]

Pathway: dTDP-L-rhamnose biosynthesis (carbohydrate biosynthesis) in Rhizobium etli CFN 42.
